Bacterial secretion system - Desulfuromonas versatilis
KEGG pathway dve03070
Organism: Desulfuromonas versatilis (Prokaryotes > Bacteria > Thermodesulfobacteriota > Desulfuromonas)
Derived from the reference map by orthology, which does not show that the pathway is active here.
Class: Environmental Information Processing > Membrane transport

[Genes]
- DESUT3_13240: RND transporter [K12340]
- DESUT3_13750: protein CyaE [K12340]
- DESUT3_15490: hypothetical protein [K12340]
- DESUT3_17610: hypothetical protein [K12340]
- DESUT3_33750: transporter [K12340]
- pulQ_1 (DESUT3_26300): type II secretion system protein [K02453]
- pulQ_2 (DESUT3_28330): type II secretion system protein [K02453]
- gspD (DESUT3_30490): type II secretion system protein GspD [K02453]
- DESUT3_30480: hypothetical protein [K02452]
- oxpG (DESUT3_28310): type II secretion system pseudopilin OxpG [K02456]
- pulG (DESUT3_28320): type II secretion system pseudopilin PulG [K02456]
- gspG (DESUT3_30520): type II secretion system protein GspG [K02456]
- DESUT3_17110: hypothetical protein [K02457]
- DESUT3_30530: hypothetical protein [K02457]
- DESUT3_30540: hypothetical protein [K02458]
- DESUT3_30550: type II secretory pathway [K02459]
- DESUT3_17080: hypothetical protein [K02460]
- DESUT3_30560: hypothetical protein [K02460]
- DESUT3_30580: hypothetical protein [K02462]
- gspE (DESUT3_30500): type II secretion system protein GspE [K02454; EC 7.4.2.8]
- secD (DESUT3_25010): protein translocase subunit SecD [K03072]
- DESUT3_27380: hypothetical protein [K03072]
- secF (DESUT3_25000): protein-export membrane protein SecF [K03074]
- secE (DESUT3_10980): protein translocase subunit SecE [K03073]
- DESUT3_19270: hypothetical protein [K03075]
- secY (DESUT3_11310): protein translocase subunit SecY [K03076]
- yajC (DESUT3_25020): preprotein translocase subunit YajC [K03210]
- yidC (DESUT3_00120): membrane protein insertase YidC [K03217]
- DESUT3_13200: hypothetical protein [K03070; EC 7.4.2.8]
- secA (DESUT3_14580): protein translocase subunit SecA [K03070; EC 7.4.2.8]
- DESUT3_12360: hypothetical protein [K03110]
- ffh (DESUT3_10080): signal recognition particle protein [K03106; EC 3.6.5.4]
- tatB (DESUT3_00360): Sec-independent protein translocase protein TatA [K03116]
- DESUT3_07400: hypothetical protein [K03116]
- DESUT3_10420: hypothetical protein [K03116]
- tatA (DESUT3_12070): Sec-independent protein translocase protein TatA [K03116]
- tatC_1 (DESUT3_00350): Sec-independent protein translocase protein TatC [K03118]
- tatC_2 (DESUT3_07060): Sec-independent protein translocase protein TatC [K03118]
- DESUT3_00940: hypothetical protein [K11904]
- DESUT3_00960: hypothetical protein [K11904]
- DESUT3_01780: hypothetical protein [K11904]
- DESUT3_00890: Hcp family type VI secretion system effector [K11903]
- DESUT3_00810: hypothetical protein [K11906]
- icmF1 (DESUT3_00840): type VI secretion protein IcmF [K11891]
- DESUT3_00830: hypothetical protein [K11892]
- tssH (DESUT3_00930): ClpV1 family T6SS ATPase [K11907]
